Brassinosteroid biosynthesis in Ricinus communis
Subsystem of Path2Models BMID000000141336, a genome-scale metabolic model of Ricinus communis. It holds 25 reactions and 8 genes.
The model assigns no subsystems; reactions are grouped by the KEGG pathway of their KEGG reaction, so a group may be only a fragment of its pathway. Arrows are two-way because the pipeline did not curate directions.

1. 3-Dehydro-6-deoxoteasterone:brassinosteroid C6-oxidase (MNXR17312_i), EC 1.14.-.-
   H2O + 3-dehydroteasterone ⇌ 3-dehydro-6-deoxoteasterone + dioxygen  (intracellular)
   Genes: LOC8277307 [RCOM_0789110]

2. 22alpha-hydroxy-5alpha-campestan-3-one,NADPH:oxygen oxidoreductase (C-23-hydroxylating) (MNXR9011_i), EC 1.14.13.112
   H(+) + (5alpha,22S,24R)-22-hydroxyergostan-3-one + dioxygen + NADPH ⇌ 3-dehydro-6-deoxoteasterone + H2O + NADP(+)  (intracellular)
   Genes: LOC8279118 [RCOM_0533200]

3. R07473 (MNXR17327_i)
   2 H(+) + 3-dehydro-6-deoxoteasterone ⇌ 6-deoxotyphasterol  (intracellular)
   Genes: LOC8260354 [RCOM_0532520] or LOC8288322 [RCOM_1212380]

4. 6-Deoxotyphasterol:brassinosteroid C6-oxidase (MNXR17313_i), EC 1.14.-.-
   H2O + typhasterol ⇌ 6-deoxotyphasterol + dioxygen  (intracellular)
   Genes: LOC8277307 [RCOM_0789110]

5. 3-epi-6-deoxocathasterone,NADPH:oxygen oxidoreductase (C-23-hydroxylating) (MNXR9010_i), EC 1.14.13.-, 1.14.13.112
   H2O + 6-deoxotyphasterol + NADP(+) ⇌ H(+) + 3-epi-6-deoxocathasterone + dioxygen + NADPH  (intracellular)
   Genes: LOC8279118 [RCOM_0533200]

6. 6-Deoxocastasterone:brassinosteroid C6-oxidase (MNXR17305_i), EC 1.14.-.-
   H2O + 6α-hydroxy-castasterone ⇌ 2 H(+) + dioxygen + 6-deoxocastasterone  (intracellular)
   Genes: LOC8277307 [RCOM_0789110]

7. 6-Deoxo-cathasterone:brassinosteroid C23alpha-hydroxylase (MNXR60410_i), EC 1.14.-.-
   H2O + teasterone + an oxidized electron acceptor ⇌ AH2 + dioxygen + cathasterone  (intracellular)
   Genes: LOC8279118 [RCOM_0533200]

8. 6-Oxocampestanol,NADPH:brassinosteroid C22alpha-hydroxylase (MNXR17289_i), EC 1.14.13.-
   H2O + NADP(+) + cathasterone ⇌ H(+) + dioxygen + 6-oxocampestanol + NADPH  (intracellular)
   Genes: LOC8273425 [RCOM_0536900]

9. 6-Deoxocathasterone:brassinosteroid C23alpha-hydroxylase (MNXR60412_i), EC 1.14.-.-
   H2O + 6-deoxoteasterone ⇌ 2 H(+) + dioxygen + 6-deoxocathasterone  (intracellular)
   Genes: LOC8279118 [RCOM_0533200]

10. Campesterol,NADPH:brassinosteroid C22alpha-hydroxylase (MNXR60413_i), EC 1.14.13.-
   H2O + NADP(+) + 6-deoxocathasterone ⇌ H(+) + campestanol + dioxygen + NADPH  (intracellular)
   Genes: LOC8260354 [RCOM_0532520] or LOC8273425 [RCOM_0536900] or LOC8288322 [RCOM_1212380]

11. 5alpha-Campestan-3-one,NADPH:brassinosteroid C22alpha-hydroxylase (MNXR17308_i), EC 1.14.13.-
   H(+) + (5α)-campestan-3-one + dioxygen + NADPH ⇌ (5alpha,22S,24R)-22-hydroxyergostan-3-one + H2O + NADP(+)  (intracellular)
   Genes: LOC8260354 [RCOM_0532520] or LOC8273425 [RCOM_0536900] or LOC8288322 [RCOM_1212380]

12. 22alpha-Hydroxy-campest-4-en-3-one,NADPH:steroid 5alpha-reductase (MNXR17302_i), EC 1.3.1.-, 1.3.99.-
   H(+) + (22α)-hydroxy-campest-4-en-3-one + NADPH ⇌ (5alpha,22S,24R)-22-hydroxyergostan-3-one + NADP(+)  (intracellular)
   Genes: LOC8273440 [RCOM_0085180]

13. Campest-4-en-3-one,NADPH:steroid 5alpha-reductase (MNXR17288_i), EC 1.3.1.-, 1.3.99.-
   H(+) + campest-4-en-3-one + NADPH ⇌ (5α)-campestan-3-one + NADP(+)  (intracellular)
   Genes: LOC8273440 [RCOM_0085180]

14. Campest-4-en-3-one,NADPH:brassinosteroid C22alpha-hydroxylase (MNXR17307_i), EC 1.14.13.-
   H2O + (22α)-hydroxy-campest-4-en-3-one + NADP(+) ⇌ H(+) + campest-4-en-3-one + dioxygen + NADPH  (intracellular)
   Genes: LOC8260354 [RCOM_0532520] or LOC8273425 [RCOM_0536900] or LOC8288322 [RCOM_1212380]

15. Campesterol,NADPH:brassinosteroid C22alpha-hydroxylase (MNXR17300_i), EC 1.14.13.-
   H2O + (22α)-hydroxy-campesterol + NADP(+) ⇌ H(+) + campesterol + dioxygen + NADPH  (intracellular)
   Genes: LOC8260354 [RCOM_0532520] or LOC8273425 [RCOM_0536900] or LOC8288322 [RCOM_1212380]

16. typhasterol,reduced-flavoprotein:oxygen oxidoreductase (lactone-forming) (MNXR60966_i), EC 1.14.14.-
   7-oxatyphasterol + H2O + an oxidized flavoprotein ⇌ a reduced flavoprotein + typhasterol + dioxygen  (intracellular)
   Genes: LOC8277307 [RCOM_0789110]

17. teasterone,reduced-flavoprotein:oxygen oxidoreductase (lactone-forming) (MNXR60965_i), EC 1.14.14.-
   7-oxateasterone + H2O + an oxidized flavoprotein ⇌ a reduced flavoprotein + teasterone + dioxygen  (intracellular)
   Genes: LOC8277307 [RCOM_0789110]

18. 22alpha-hydroxy-campesterol,NADPH:oxygen oxidoreductase (C-23-hydroxylating) (MNXR17552_i), EC 1.14.13.-, 1.14.13.112
   H2O + NADP(+) + (22R,23R)-22,23-dihydroxycampesterol ⇌ H(+) + (22α)-hydroxy-campesterol + dioxygen + NADPH  (intracellular)
   Genes: LOC8279118 [RCOM_0533200]

19. 22alpha-Hydroxy-campesterol:3-oxosteroid Delta5-Delta4-isomerase,NAD+ 3-oxidoreductase (MNXR17301_i)
   2 H(+) + (22α)-hydroxy-campest-4-en-3-one ⇌ (22α)-hydroxy-campesterol  (intracellular)
   Genes: LOC8261035 [RCOM_0399170]

20. 22alpha-hydroxy-campest-4-en-3-one,NADPH:oxygen oxidoreductase (C-23-hydroxylating) (MNXR17553_i), EC 1.14.13.-, 1.14.13.112
   H2O + NADP(+) + (22R,23R)-22,23-dihydroxy-campest-4-en-3-one ⇌ H(+) + (22α)-hydroxy-campest-4-en-3-one + dioxygen + NADPH  (intracellular)
   Genes: LOC8279118 [RCOM_0533200]

21. R07469 (MNXR17323_i)
   2 H(+) + 3-dehydroteasterone ⇌ typhasterol  (intracellular)
   Genes: LOC8260354 [RCOM_0532520] or LOC8288322 [RCOM_1212380]

22. R07471 (MNXR17325_i), EC 1.14.-.-
   brassinolide ⇌ castasterone  (intracellular)
   Genes: LOC8277307 [RCOM_0789110]

23. R07451 (MNXR17306_i), EC 1.14.-.-
   2 H(+) + castasterone ⇌ 6α-hydroxy-castasterone  (intracellular)
   Genes: LOC8277307 [RCOM_0789110]

24. R09761 (MNXR18998_i), EC 1.14.-.-
   26-hydroxycastasterone ⇌ castasterone  (intracellular)
   Genes: LOC8269549 [RCOM_0220560]

25. R09762 (MNXR18999_i), EC 1.14.-.-
   brassinolide ⇌ 26-hydroxybrassinolide  (intracellular)
   Genes: LOC8269549 [RCOM_0220560]